Organism: Elsinoe ampelina. Proteins placed by automatic annotation (unreviewed entries).

Sub-pathway: dehydro-D-arabinono-1,4-lactone from D-arabinose
Step 2 of 2: D-arabinono-1,4-lactone oxidase (EC 1.1.3.37). Genes: BDZ85DRAFT_269573 (A0A6A6FZS7)
  D-arabinono-1,4-lactone + O2 = dehydro-D-arabinono-1,4-lactone + H2O2 + H(+) [RHEA:23756]

Pathway: D-erythroascorbate biosynthesis (cofactor biosynthesis) in Elsinoe ampelina.
